Phenylalanine, tyrosine and tryptophan biosynthesis - Pseudomonas anuradhapurensis
KEGG pathway panh00400
Organism: Pseudomonas anuradhapurensis (Prokaryotes > Bacteria > other Gammaproteobacteria > Pseudomonas)
Genes are placed on KEGG's reference pathway by orthology. The organism may not use every step.
Class: Metabolism > Amino acid metabolism

[Shikimate pathway, phosphoenolpyruvate + erythrose-4P => chorismate (module M00022, complete in this genome)]
1. Phosphoenolpyruvate + D-Erythrose 4-phosphate => 2-Dehydro-3-deoxy-D-arabino-heptonate 7-phosphate. Phosphoenolpyruvate + D-Erythrose 4-phosphate + H2O <=> 2-Dehydro-3-deoxy-D-arabino-heptonate 7-phosphate + Orthophosphate (R01826, EC 2.5.1.54). Catalysed by 3-deoxy-7-phosphoheptulonate synthase: HU763_007480, HU763_009525, HU763_012010, HU763_022850.
2. 2-Dehydro-3-deoxy-D-arabino-heptonate 7-phosphate => 3-Dehydroquinate. 2-Dehydro-3-deoxy-D-arabino-heptonate 7-phosphate <=> 3-Dehydroquinate + Orthophosphate (R03083, EC 4.2.3.4). Catalysed by 3-dehydroquinate synthase: aroB (HU763_022915).
3. 3-Dehydroquinate <=> 3-Dehydroshikimate. 3-Dehydroquinate <=> 3-Dehydroshikimate + H2O (R03084, EC 4.2.1.10). Catalysed by 3-dehydroquinate dehydratase II: aroQ (HU763_002955), aroQ (HU763_009960).
4. 3-Dehydroshikimate <=> Shikimate. Shikimate + NADP+ <=> 3-Dehydroshikimate + NADPH + H+ (R02413, EC 1.1.1.25). Catalysed by shikimate dehydrogenase: aroE (HU763_000170), aroE (HU763_014180).
5. Shikimate => Shikimate 3-phosphate. ATP + Shikimate <=> ADP + Shikimate 3-phosphate (R02412, EC 2.7.1.71). Catalysed by shikimate kinase: aroK (HU763_022920).
6. Shikimate 3-phosphate <=> 5-O-(1-Carboxyvinyl)-3-phosphoshikimate. Phosphoenolpyruvate + Shikimate 3-phosphate <=> Orthophosphate + 5-O-(1-Carboxyvinyl)-3-phosphoshikimate (R03460, EC 2.5.1.19). Catalysed by cyclohexadieny/prephenate dehydrogenase / 3-phosphoshikimate 1-carboxyvinyltransferase: HU763_007085.
7. 5-O-(1-Carboxyvinyl)-3-phosphoshikimate => Chorismate. 5-O-(1-Carboxyvinyl)-3-phosphoshikimate <=> Chorismate + Orthophosphate (R01714, EC 4.2.3.5). Catalysed by chorismate synthase: aroC (HU763_007320).

[Tryptophan biosynthesis, chorismate => tryptophan (module M00023, complete in this genome)]
1. Chorismate => Anthranilate. Chorismate + Ammonia <=> Anthranilate + Pyruvate + H2O (R00985, EC 4.1.3.27). Catalysed by anthranilate synthase component I: trpE (HU763_002025), HU763_022840; anthranilate synthase component II: HU763_002035. Alternatively: Chorismate + L-Glutamine <=> Anthranilate + Pyruvate + L-Glutamate (R00986, EC 4.1.3.27). Catalysed by anthranilate synthase component I: trpE, HU763_022840; anthranilate synthase component II: HU763_002035.
2. Anthranilate <=> N-(5-Phospho-D-ribosyl)anthranilate. N-(5-Phospho-D-ribosyl)anthranilate + Diphosphate <=> Anthranilate + 5-Phospho-alpha-D-ribose 1-diphosphate (R01073, EC 2.4.2.18). Catalysed by anthranilate phosphoribosyltransferase: trpD (HU763_002040).
3. N-(5-Phospho-D-ribosyl)anthranilate <=> 1-(2-Carboxyphenylamino)-1-deoxy-D-ribulose 5-phosphate (R03509, EC 5.3.1.24). Catalysed by phosphoribosylanthranilate isomerase: HU763_007905.
4. 1-(2-Carboxyphenylamino)-1-deoxy-D-ribulose 5-phosphate <=> Indoleglycerol phosphate. 1-(2-Carboxyphenylamino)-1-deoxy-D-ribulose 5-phosphate <=> Indoleglycerol phosphate + CO2 + H2O (R03508, EC 4.1.1.48). Catalysed by indole-3-glycerol phosphate synthase: trpC (HU763_002045).
5. Indoleglycerol phosphate <=> L-Tryptophan. L-Serine + Indoleglycerol phosphate <=> L-Tryptophan + D-Glyceraldehyde 3-phosphate + H2O (R02722, EC 4.2.1.20). Catalysed by tryptophan synthase alpha chain: trpA (HU763_000205); tryptophan synthase beta chain: trpB (HU763_000210).

[Phenylalanine biosynthesis, chorismate => phenylpyruvate => phenylalanine (module M00024, complete in this genome)]
1. Chorismate <=> Prephenate (R01715, EC 5.4.99.5). Catalysed by chorismate mutase: aroQ (HU763_022685); chorismate mutase / prephenate dehydratase: pheA (HU763_007080).
2. Prephenate => Phenylpyruvate. Prephenate <=> Phenylpyruvate + H2O + CO2 (R01373, EC 4.2.1.51). Catalysed by chorismate mutase / prephenate dehydratase: pheA.
3. Phenylpyruvate <=> L-Phenylalanine. L-Phenylalanine + 2-Oxoglutarate <=> Phenylpyruvate + L-Glutamate (R00694, EC 2.6.1.1, 2.6.1.57, 2.6.1.9). Catalysed by aspartate aminotransferase: HU763_013980; histidinol-phosphate aminotransferase: hisC (HU763_004880); aromatic-amino-acid transaminase: HU763_007775, HU763_013465.

[Tyrosine biosynthesis, chorismate => arogenate => tyrosine (module M00040, complete in this genome)]
1. Chorismate <=> Prephenate. Reaction R01715 (aroQ, pheA), as in step 1 of module M00024.
2. Prephenate => L-Arogenate. Oxaloacetate + L-Arogenate <=> L-Aspartate + Prephenate (R01731, EC 2.6.1.57). Catalysed by aromatic-amino-acid transaminase: HU763_007775, HU763_013465.
3. L-Arogenate => L-Tyrosine. L-Arogenate + NAD+ <=> L-Tyrosine + CO2 + NADH + H+ (R00732, EC 1.3.1.43). Catalysed by cyclohexadieny/prephenate dehydrogenase / 3-phosphoshikimate 1-carboxyvinyltransferase: HU763_007085.

[Tyrosine biosynthesis, chorismate => HPP => tyrosine (module M00025, partly present)]
1. Chorismate <=> Prephenate. Reaction R01715 (aroQ, pheA), as in step 1 of module M00024.
2. Prephenate <=> 3-(4-Hydroxyphenyl)pyruvate. Prephenate + NAD+ <=> 3-(4-Hydroxyphenyl)pyruvate + CO2 + NADH + H+ (R01728, EC 1.3.1.12). Catalysed by cyclohexadieny/prephenate dehydrogenase / 3-phosphoshikimate 1-carboxyvinyltransferase: HU763_007085.
3. 3-(4-Hydroxyphenyl)pyruvate <=> L-Tyrosine. L-Tyrosine + 2-Oxoglutarate <=> 3-(4-Hydroxyphenyl)pyruvate + L-Glutamate (R00734, EC 2.6.1.1, 2.6.1.57, 2.6.1.9). Catalysed by aspartate aminotransferase: HU763_013980; histidinol-phosphate aminotransferase: hisC; aromatic-amino-acid transaminase: HU763_007775, HU763_013465.

[Further reactions]
- L-Arogenate => L-Phenylalanine. L-Arogenate <=> L-Phenylalanine + H2O + CO2 (R00691, EC 4.2.1.51). Catalysed by chorismate mutase / prephenate dehydratase: pheA.
- 3-Dehydroshikimate => 3,4-Dihydroxybenzoate. 3-Dehydroshikimate <=> 3,4-Dihydroxybenzoate + H2O (R01627, EC 4.2.1.118). Catalysed by 3-dehydroshikimate dehydratase: HU763_014465.
- Shikimate <=> 3-Dehydroshikimate. Shikimate + PQQ <=> 3-Dehydroshikimate + PQQH2 (R02415, EC 1.1.5.8). Catalysed by quinate dehydrogenase (quinone): HU763_013385.
- Shikimate <=> 3-Dehydroshikimate. Shikimate + NAD+ <=> 3-Dehydroshikimate + NADH + H+ (R06847, EC 1.1.1.24). Catalysed by quinate/shikimate dehydrogenase (NAD+): HU763_009955.
- Indoleglycerol phosphate <=> Indole. Indoleglycerol phosphate <=> Indole + D-Glyceraldehyde 3-phosphate (R02340, EC 4.2.1.20). Catalysed by tryptophan synthase alpha chain: trpA; tryptophan synthase beta chain: trpB.
- Indole => L-Tryptophan. L-Serine + Indole <=> L-Tryptophan + H2O (R00674, EC 4.2.1.20). Catalysed by tryptophan synthase alpha chain: trpA; tryptophan synthase beta chain: trpB.
- L-Phenylalanine => L-Tyrosine. Tetrahydrobiopterin + L-Phenylalanine + Oxygen <=> Dihydrobiopterin + L-Tyrosine + H2O (R01795, EC 1.14.16.1). Catalysed by phenylalanine-4-hydroxylase: phhA (HU763_017405).
- Quinate <=> 3-Dehydroquinate. Quinate + NAD+ <=> 3-Dehydroquinate + NADH + H+ (R01872, EC 1.1.1.24). Catalysed by quinate/shikimate dehydrogenase (NAD+): HU763_009955.
- Quinate <=> 3-Dehydroquinate. Quinate + PQQ <=> PQQH2 + 3-Dehydroquinate (R01873, EC 1.1.5.8). Catalysed by quinate dehydrogenase (quinone): HU763_013385.

[Modules complete in this genome]
- Shikimate pathway, phosphoenolpyruvate + erythrose-4P => chorismate (M00022)
- Tryptophan biosynthesis, chorismate => tryptophan (M00023)
- Phenylalanine biosynthesis, chorismate => phenylpyruvate => phenylalanine (M00024)
- Tyrosine biosynthesis, chorismate => arogenate => tyrosine (M00040)
